Organism: Vigna angularis
Source: PlantRegMap
Method: promoter motif matches that lie in conserved elements or pass the FunTFBS conservation filter

Targets with a functional binding site (FunTFBS) (44):
Vang01g00170, Vang04g02810, Vang0771s00090, Vang10g02230, Vang06g24980, Vang0021ss01060, Vang06g01910, Vang0041ss00390, Vang02g04350, Vang04g16150, Vang04g10540, Vang0069ss01200, Vang04g06510, Vang05g01870, Vang02g02470, Vang0013ss01100, Vang09g07400, Vang02g15240, Vang11g03430, Vang0021ss02100, Vang0082s00210, Vang06g18460, Vang01g16520, Vang06g03390, Vang0002ss01800,
Vang06g22960, Vang0021ss01190, Vang0045ss01260, Vang06g14300, Vang0041ss00010, Vang0010ss01510, Vang01g19370, Vang0065s00410, Vang04g07640, Vang02g10450, Vang06g11220, Vang06g24930, Vang0026ss00080, Vang11g13730, Vang06g20230, Vang0874s00030, Vang01g01390, Vang03g01000, Vang10g04880

Targets with a motif in a conserved element (73):
Vang0376s00030, Vang02g01380, Vang04g11540, Vang05g07890, Vang0121s00190, Vang0010ss00340, Vang03g03940, Vang03g04950, Vang06g25040, Vang11g17500, Vang06g08110, Vang02g08070, Vang06g19910, Vang0057ss00680, Vang03g10380, Vang0021ss02820, Vang06g01120, Vang11g01050, Vang0228s00010, Vang11g04800, Vang11g13500, Vang0496s00090, Vang06g01700, Vang0032ss01880, Vang03g06550,
Vang05g01850, Vang06g04690, Vang04g15280, Vang0066ss00020, Vang06g14470, Vang0678s00030, Vang0032ss00880, Vang0272s00080, Vang03g10410, Vang0164s00070, Vang0777s00010, Vang08g05880, Vang11g09810, Vang04g17100, Vang07g02010, Vang03g02140, Vang0571s00050, Vang02g10250, Vang01g15480, Vang05g07480, Vang02g13160, Vang10g00380, Vang10g06160, Vang04g01790, Vang11g13100,
Vang05g08960, Vang0775s00030, Vang0255s00110, Vang01g18290, Vang10g01450, Vang0057ss02220, Vang08g00010, Vang03g12430, Vang0057ss01820, Vang0927s00050, Vang0033ss01670, Vang0254s00070, Vang0349s00130, Vang0002ss01250, Vang06g15810, Vang11g04110, Vang0071ss00420, Vang01g10670, Vang08g07000, Vang01g18350, Vang11g15780, Vang0459s00010, Vang10g01110

Regulon: Vang0027ss00340 targets
